Psoroptes ovis
==============

Carbohydrate-active enzymes of this genome, by CAZy family (locus or protein name [GenBank protein]).
Taxonomy ID: 83912
Lineage: cellular organisms; Eukaryota; Opisthokonta; Metazoa; Eumetazoa; Bilateria; Protostomia; Ecdysozoa; Panarthropoda; Arthropoda; Chelicerata; Arachnida; Acari; Acariformes; Sarcoptiformes; Astigmata; Psoroptidia; Sarcoptoidea; Psoroptidae; Psoroptes
Glycoside Hydrolases (GH) in 66 proteins; GlycosylTransferases (GT) in 125 proteins; Carbohydrate Esterases (CE) in 1 proteins; Auxiliary Activitys (AA) in 14 proteins; Carbohydrate-Binding Modules (CBM) in 57 proteins

GH2 (2): POVIS1_B009497 [CAQ5192160.1]; POVIS1_B013288 [CAQ5203860.1]
GH13 (3): POVIS1_B014759 [CAQ5195802.1]; POVIS1_B007933 [CAQ5199534.1]; POVIS1_B000653 [CAQ5199533.1]
GH13+GH133 (1): POVIS1_B008676 [CAQ5196147.1]
GH16 (3): POVIS1_B003203 [CAQ5194140.1]; POVIS1_B004042 [CAQ5197738.1]; POVIS1_B012511 [CAQ5199087.1]
GH18 (5): POVIS1_B012469 [CAQ5199111.1]; POVIS1_B006027 (fragment) [CAQ5201333.1]; POVIS1_B001896 [CAQ5195139.1]; POVIS1_B008458 (fragment) [CAQ5201918.1]; POVIS1_B004691 [CAQ5193557.1]
GH18+CBM14 (7): POVIS1_B003361 [CAQ5197468.1]; POVIS1_B006056 [CAQ5202676.1]; POVIS1_B009400 [CAQ5192448.1]; POVIS1_B013365 [CAQ5197043.1]; POVIS1_B014500 [CAQ5192280.1]; POVIS1_B004623 [CAQ5196444.1]; POVIS1_B001353 [CAQ5193805.1]
GH18+CBM14+CBM14 (1): POVIS1_B002499 [CAQ5201838.1]
GH18+GH18+CBM14 (1): POVIS1_B011245 [CAQ5193591.1]
GH19 (1): POVIS1_B009044 [CAQ5201241.1]
GH20 (4): POVIS1_B001646 [CAQ5198943.1]; POVIS1_B007952 [CAQ5196449.1]; POVIS1_B006994 [CAQ5197681.1]; POVIS1_B003164 [CAQ5199262.1]
GH22 (1): POVIS1_B001324 [CAQ5200963.1]
GH22+GH22+GH22 (1): POVIS1_B009592 [CAQ5200965.1]
GH24 (1): POVIS1_B012582 [CAQ5194670.1]
GH27 (2): POVIS1_B003887 [CAQ5201317.1]; POVIS1_B002851 [CAQ5201620.1]
GH29 (2): POVIS1_B003869 [CAQ5205286.1]; POVIS1_B001756 (fragment) [CAQ5198040.1]
GH30 (4): POVIS1_B010596 (fragment) [CAQ5200103.1]; POVIS1_B005718 [CAQ5200101.1]; POVIS1_B012468 [CAQ5200704.1]; POVIS1_B013875 (fragment) [CAQ5200102.1]
GH31 (4): POVIS1_B002874 [CAQ5195416.1]; POVIS1_B004834 [CAQ5195803.1]; POVIS1_B012154 [CAQ5195432.1]; POVIS1_B010177 [CAQ5193688.1]
GH35 (2): POVIS1_B005537 [CAQ5203820.1]; POVIS1_B003081 [CAQ5201157.1]
GH38 (5): POVIS1_B013974 [CAQ5198183.1]; POVIS1_B004291 [CAQ5199124.1]; POVIS1_B006787 (fragment) [CAQ5202627.1]; POVIS1_B007504 [CAQ5193994.1]; POVIS1_B005130 [CAQ5193153.1]
GH46 (1): POVIS1_B010129 [CAQ5199814.1]
GH47 (6): POVIS1_B012017 [CAQ5200434.1]; POVIS1_B001171 [CAQ5193947.1]; POVIS1_B010792 (fragment) [CAQ5195421.1]; POVIS1_B003729 [CAQ5204469.1]; POVIS1_B009975 [CAQ5204215.1]; POVIS1_B011686 [CAQ5193803.1]
GH63 (1): POVIS1_B008348 [CAQ5199374.1]
GH84 (1): POVIS1_B005780 [CAQ5202792.1]
GH85 (1): POVIS1_B005671 [CAQ5203517.1]
GH89 (3): POVIS1_B014607 [CAQ5200642.1]; POVIS1_B006047 (fragment) [CAQ5200640.1]; POVIS1_B004337 (fragment) [CAQ5200641.1]
GHnc (1): POVIS1_B004736 [CAQ5199852.1]
GT1 (19): POVIS1_B014440 [CAQ5202759.1]; POVIS1_B012867 [CAQ5201291.1]; POVIS1_B013118 [CAQ5203521.1]; POVIS1_B004414 [CAQ5202758.1]; POVIS1_B000269 [CAQ5202291.1]; POVIS1_B008092 [CAQ5196737.1]; POVIS1_B013739 (fragment) [CAQ5198732.1]; POVIS1_B011188 (fragment) [CAQ5199540.1]; POVIS1_B000593 [CAQ5198522.1]; POVIS1_B006881 (fragment) [CAQ5199541.1]; POVIS1_B001314 (fragment) [CAQ5200785.1]; POVIS1_B001922 [CAQ5203769.1]; POVIS1_B010487 [CAQ5193226.1]; POVIS1_B005294 [CAQ5198733.1]; POVIS1_B003841 [CAQ5202387.1]; POVIS1_B010992 [CAQ5202757.1]; POVIS1_B005626 [CAQ5194294.1]; POVIS1_B007660 [CAQ5198731.1]; POVIS1_B012254 [CAQ5197737.1]
GT2 (7): POVIS1_B013704 [CAQ5197035.1]; POVIS1_B014721 [CAQ5201923.1]; POVIS1_B004884 [CAQ5204268.1]; POVIS1_B008384 [CAQ5198852.1]; POVIS1_B009236 [CAQ5200511.1]; POVIS1_B004870 [CAQ5197698.1]; POVIS1_B008733 [CAQ5199369.1]
GT3 (1): POVIS1_B009371 [CAQ5198679.1]
GT4 (4): POVIS1_B006534 [CAQ5198252.1]; POVIS1_B007194 [CAQ5204633.1]; POVIS1_B000257 [CAQ5200675.1]; POVIS1_B009361 (fragment) [CAQ5201011.1]
GT7 (5): POVIS1_B010016 [CAQ5200978.1]; POVIS1_B005448 (fragment) [CAQ5197289.1]; POVIS1_B001503 [CAQ5199926.1]; POVIS1_B013066 [CAQ5201892.1]; POVIS1_B010199 [CAQ5192542.1]
GT8 (3): POVIS1_B004428 [CAQ5203833.1]; POVIS1_B008247 [CAQ5202837.1]; POVIS1_B011619 [CAQ5202530.1]
GT8+GT49 (1): POVIS1_B009700 [CAQ5200122.1]
GT10 (2): POVIS1_B004021 [CAQ5194173.1]; POVIS1_B000541 [CAQ5201043.1]
GT13 (4): POVIS1_B007055 [CAQ5195922.1]; POVIS1_B004952 [CAQ5192815.1]; POVIS1_B003412 [CAQ5195624.1]; POVIS1_B002920 (fragment) [CAQ5204840.1]
GT14 (1): POVIS1_B010833 [CAQ5201718.1]
GT16 (1): POVIS1_B005399 [CAQ5198547.1]
GT17 (1): POVIS1_B007108 [CAQ5193375.1]
GT21 (1): POVIS1_B007608 [CAQ5195927.1]
GT22 (3): POVIS1_B012341 [CAQ5193374.1]; POVIS1_B012429 [CAQ5196841.1]; POVIS1_B001724 (fragment) [CAQ5203165.1]
GT23 (2): POVIS1_B000700 (fragment) [CAQ5201738.1]; POVIS1_B006641 [CAQ5193761.1]
GT24 (1): POVIS1_B004429 [CAQ5195479.1]
GT25 (1): POVIS1_B012422 [CAQ5200855.1]
GT27 (1): POVIS1_B008196 [CAQ5205006.1]
GT27+CBM13 (7): POVIS1_B004005 [CAQ5204689.1]; POVIS1_B013625 [CAQ5192569.1]; POVIS1_B013255 [CAQ5192262.1]; POVIS1_B001175 [CAQ5204692.1]; POVIS1_B002654 (fragment) [CAQ5197644.1]; POVIS1_B014586 [CAQ5198418.1]; POVIS1_B012486 [CAQ5204776.1]
GT31 (14): POVIS1_B000896 (fragment) [CAQ5194166.1]; POVIS1_B000875 [CAQ5195149.1]; POVIS1_B012821 [CAQ5200601.1]; POVIS1_B005795 [CAQ5202073.1]; POVIS1_B012122 [CAQ5197395.1]; POVIS1_B004696 [CAQ5197082.1]; POVIS1_B011327 [CAQ5201727.1]; POVIS1_B008820 [CAQ5201476.1]; POVIS1_B001099 [CAQ5194120.1]; POVIS1_B002396 (fragment) [CAQ5201712.1]; POVIS1_B013615 [CAQ5204704.1]; POVIS1_B006457 [CAQ5193727.1]; POVIS1_B008834 [CAQ5197389.1]; POVIS1_B002883 [CAQ5198830.1]
GT31+GT7 (1): POVIS1_B009282 [CAQ5193807.1]
GT33 (1): POVIS1_B007337 [CAQ5194743.1]
GT35 (1): POVIS1_B011056 [CAQ5204486.1]
GT39 (2): POVIS1_B003550 [CAQ5196159.1]; POVIS1_B005794 [CAQ5204572.1]
GT41 (1): POVIS1_B006989 [CAQ5193112.1]
GT43 (2): POVIS1_B006834 (fragment) [CAQ5195359.1]; POVIS1_B000649 [CAQ5200564.1]
GT47+GT64 (3): POVIS1_B008916 [CAQ5192361.1]; POVIS1_B002543 [CAQ5195978.1]; POVIS1_B008495 [CAQ5200289.1]
GT49 (3): POVIS1_B012661 [CAQ5196753.1]; POVIS1_B013260 [CAQ5201074.1]; POVIS1_B006775 (fragment) [CAQ5205028.1]
GT50 (1): POVIS1_B001134 [CAQ5200403.1]
GT54+CBM94 (1): POVIS1_B006171 [CAQ5204732.1]
GT57 (2): POVIS1_B011211 [CAQ5199357.1]; POVIS1_B003260 [CAQ5195000.1]
GT58 (1): POVIS1_B011933 [CAQ5194927.1]
GT59 (1): POVIS1_B002656 [CAQ5200166.1]
GT61 (2): POVIS1_B003147 [CAQ5205068.1]; POVIS1_B002051 [CAQ5196240.1]
GT65 (1): POVIS1_B006036 [CAQ5198092.1]
GT66 (2): POVIS1_B001706 [CAQ5193341.1]; POVIS1_B004364 [CAQ5196432.1]
GT76 (1): POVIS1_B009994 [CAQ5194453.1]
GT90 (1): POVIS1_B005150 (fragment) [CAQ5193886.1]
GT92 (3): POVIS1_B009103 [CAQ5202637.1]; POVIS1_B001251 [CAQ5195390.1]; POVIS1_B003798 (fragment) [CAQ5192327.1]
GT98 (1): POVIS1_B013881 (fragment) [CAQ5194673.1]
GT105 (6): POVIS1_B003241 [CAQ5198914.1]; POVIS1_B007655 [CAQ5204137.1]; POVIS1_B011818 [CAQ5194065.1]; POVIS1_B014078 (fragment) [CAQ5201958.1]; POVIS1_B014736 (fragment) [CAQ5204199.1]; POVIS1_B005319 [CAQ5194361.1]
GT110 (1): POVIS1_B014117 [CAQ5204174.1]
GT139 (1): POVIS1_B007816 [CAQ5196495.1]
GTnc (2): POVIS1_B007222 [CAQ5203798.1]; POVIS1_B000970 [CAQ5192259.1]
CE9 (1): POVIS1_B000853 (fragment) [CAQ5196382.1]
AA3 (11): POVIS1_B000208 [CAQ5201567.1]; POVIS1_B000535 [CAQ5198620.1]; POVIS1_B008271 [CAQ5204794.1]; POVIS1_B000975 (fragment) [CAQ5204080.1]; POVIS1_B008721 [CAQ5193443.1]; POVIS1_B011465 [CAQ5199874.1]; POVIS1_B013589 [CAQ5193444.1]; POVIS1_B010218 [CAQ5194041.1]; POVIS1_B003077 [CAQ5195822.1]; POVIS1_B012503 [CAQ5192277.1]; POVIS1_B012113 [CAQ5204614.1]
AA15 (3): POVIS1_B005819 [CAQ5193568.1]; POVIS1_B007155 [CAQ5193899.1]; POVIS1_B005819 [CAQ5193569.1]
CBM14 (25): POVIS1_B012003 [CAQ5200958.1]; POVIS1_B005600 [CAQ5194987.1]; POVIS1_B005216 [CAQ5192453.1]; POVIS1_B013876 [CAQ5195055.1]; POVIS1_B001354 [CAQ5192690.1]; POVIS1_B006734 [CAQ5192950.1]; POVIS1_B002114 [CAQ5201460.1]; POVIS1_B000301 [CAQ5199800.1]; POVIS1_B014102 [CAQ5203907.1]; POVIS1_B006667 [CAQ5194013.1]; POVIS1_B011431 [CAQ5199001.1]; POVIS1_B013640 [CAQ5192961.1]; POVIS1_B005037 [CAQ5192330.1]; POVIS1_B010742 [CAQ5193384.1]; POVIS1_B008886 [CAQ5197264.1]; POVIS1_B013070 [CAQ5195499.1]; POVIS1_B004008 [CAQ5195560.1]; POVIS1_B003333 (fragment) [CAQ5202311.1]; POVIS1_B005227 [CAQ5192806.1]; POVIS1_B002903 [CAQ5196459.1]; POVIS1_B009423 [CAQ5196364.1]; POVIS1_B011669 [CAQ5192332.1]; POVIS1_B007955 [CAQ5200209.1]; POVIS1_B005143 [CAQ5205436.1]; POVIS1_B010445 [CAQ5202710.1]
CBM14+CBM14 (2): POVIS1_B013253 [CAQ5199934.1]; POVIS1_B001810 [CAQ5192464.1]
CBM14+CBM14+CBM14 (4): POVIS1_B005864 [CAQ5200959.1]; POVIS1_B011473 [CAQ5197212.1]; POVIS1_B003055 [CAQ5197377.1]; POVIS1_B005531 [CAQ5203723.1]
CBM14+CBM14+CBM14+CBM14 (1): POVIS1_B002599 [CAQ5197121.1]
CBM14+CBM14+CBM14+CBM14+CBM14+CBM14 (1): POVIS1_B004480 [CAQ5202310.1]
CBM21 (2): POVIS1_B005270 [CAQ5197921.1]; POVIS1_B009938 [CAQ5197923.1]
CBM47 (2): POVIS1_B005572 [CAQ5194674.1]; POVIS1_B002891 [CAQ5200420.1]
CBM48 (1): POVIS1_B000195 [CAQ5195081.1]
CBM48+GH13 (1): POVIS1_B008079 [CAQ5204842.1]
CBM50 (1): POVIS1_B002039 [CAQ5195681.1]